Pentose phosphate pathway in Alteromonas confluentis

Class: Carbohydrate degradation. Proteins placed by automatic annotation (unreviewed entries).

Sub-pathway: D-ribose 5-phosphate from D-ribulose 5-phosphate (non-oxidative stage)
Step 1 of 1: ribose-5-phosphate isomerase (EC 5.3.1.6). Genes: rpiA (BFC18_09455, A0A1E7ZCX7)
  aldehydo-D-ribose 5-phosphate = D-ribulose 5-phosphate [RHEA:14657]

Sub-pathway: D-glyceraldehyde 3-phosphate and beta-D-fructose 6-phosphate from D-ribose 5-phosphate and D-xylulose 5-phosphate (non-oxidative stage)
Step 2 of 3: transaldolase (EC 2.2.1.2). Genes: tal (BFC18_08955, A0A1E7ZCP2)
  D-sedoheptulose 7-phosphate + D-glyceraldehyde 3-phosphate = D-erythrose 4-phosphate + beta-D-fructose 6-phosphate [RHEA:17053]

Sub-pathway: D-ribulose 5-phosphate from D-glucose 6-phosphate (oxidative stage)
Step 1 of 3: glucose-6-phosphate dehydrogenase (NADP(+)) (EC 1.1.1.49); glucose-6-phosphate dehydrogenase [NAD(P)(+)] (EC 1.1.1.363). Genes: zwf (BFC18_06890, A0A1E7ZED1)
  D-glucose 6-phosphate + NADP(+) = 6-phospho-D-glucono-1,5-lactone + NADPH + H(+) [RHEA:15841]
Step 2 of 3: 6-phosphogluconolactonase (EC 3.1.1.31). Genes: pgl (BFC18_06885, A0A1E7ZEJ6)
  6-phospho-D-glucono-1,5-lactone + H2O = 6-phospho-D-gluconate + H(+) [RHEA:12556]
Step 3 of 3: phosphogluconate dehydrogenase (NADP(+)-dependent, decarboxylating) (EC 1.1.1.44). Genes: BFC18_06830 (A0A1E7ZED6)
  6-phospho-D-gluconate + NADP(+) = D-ribulose 5-phosphate + CO2 + NADPH [RHEA:10116]
